Organism: Opisthorchis felineus. Proteins placed by automatic annotation (unreviewed entries).

Sub-pathway: CDP-diacylglycerol from sn-glycerol 3-phosphate
Step 3 of 3: phosphatidate cytidylyltransferase (EC 2.7.7.41). Genes: CRM22_003320 (A0A4S2M1W2)
  a 1,2-diacyl-sn-glycero-3-phosphate + CTP + H(+) = a CDP-1,2-diacyl-sn-glycerol + diphosphate [RHEA:16229]

Not placed at a step:
Other members. Genes: CRM22_004073 (A0A4S2LY21)

Pathway: CDP-diacylglycerol biosynthesis (phospholipid metabolism) in Opisthorchis felineus.
